LOC103338953 targets
Prunus mume, PlantRegMap

Product: NAC transcription factor 47
Method: promoter motif matches that lie in conserved elements or pass the FunTFBS conservation filter

Targets with a functional binding site (FunTFBS) (8):
LOC103325233, LOC103336604, LOC103336348, LOC103342406, LOC103321195, LOC103331802, TRNAP-AGG, LOC103331066

Targets with a motif in a conserved element (53):
LOC103329060, LOC103331404, LOC103342703, LOC103332594, LOC103334012, LOC103320261, LOC103329573, LOC103320649, TRNAW-CCA, LOC103324330, LOC103324514, LOC103321677, LOC103320698, LOC103331435, LOC103323365, LOC103327253, LOC103318575, LOC103329924, LOC103323077, LOC103342623, LOC103340958, LOC103323774, LOC103329852, LOC103332987, LOC103324037,
LOC103324274, LOC103333636, LOC103333084, LOC103323043, LOC103342607, LOC103323003, LOC107880283, LOC103341732, LOC103323366, LOC103332060, LOC103332605, LOC103323752, LOC103323344, LOC103321882, LOC103339386, LOC103328096, LOC103336811, LOC103324633, LOC103335679, LOC103329384, LOC103342101, LOC103319193, LOC103335830, LOC103318891, LOC103330087,
LOC103341418, LOC103324356, LOC103335798
